EMBL GEMs Erwinia billingiae Eb661: Nucleotide Salvage Pathway
Organism: Erwinia billingiae Eb661
143 reactions and 100 genes.
The model file names no subsystems; reactions are grouped by the subsystem or pathway that their identifiers have in BiGG, VMH, KEGG or MetaCyc, so a group may be only a fragment of its pathway.

1. 2',3'-cyclic-nucleotide phosphodiesterase (UMP) (periplasm) (23PDE2pp), EC 3.1.4.16
   2',3'-Cyclic UMP + H2O => 3'-UMP + H+  (periplasm)
   Genes: EBC_RS03905 [WP_013200505_1]

2. 3'-nucleotidase (UMP) (periplasm) (3NTD2pp), EC 3.1.3.6
   3'-UMP + H2O => Phosphate + Uridine  (periplasm)
   Genes: EBC_RS03905 [WP_013200505_1]

3. 2',3'-cyclic-nucleotide phosphodiesterase (CMP) (periplasm) (23PDE4pp), EC 3.1.4.16
   2',3'-Cyclic CMP + H2O => 3'-cmp + H+  (periplasm)
   Genes: EBC_RS03905 [WP_013200505_1]

4. 3'-nucleotidase (CMP) (periplasm) (3NTD4pp), EC 3.1.3.6
   3'-cmp + H2O => Cytidine + Phosphate  (periplasm)
   Genes: EBC_RS03905 [WP_013200505_1]

5. 2',3'-cyclic-nucleotide phosphodiesterase (AMP) (periplasm) (23PDE7pp), EC 3.1.4.16
   2',3'-Cyclic AMP + H2O => 3'-AMP + H+  (periplasm)
   Genes: EBC_RS03905 [WP_013200505_1]

6. 3'-nucleotidase (AMP) (periplasm) (3NTD7pp), EC 3.1.3.6
   3'-AMP + H2O => Adenosine + Phosphate  (periplasm)
   Genes: EBC_RS03905 [WP_013200505_1]

7. 2',3'-cyclic-nucleotide phosphodiesterase (GMP) (periplasm) (23PDE9pp), EC 3.1.4.16
   2',3'-Cyclic GMP + H2O => 3'-GMP + H+  (periplasm)
   Genes: EBC_RS03905 [WP_013200505_1]

8. 3'-nucleotidase (GMP) (periplasm) (3NTD9pp), EC 3.1.3.6
   3'-GMP + H2O => Guanosine + Phosphate  (periplasm)
   Genes: EBC_RS03905 [WP_013200505_1]

9. Adenylate kinase (ADK1), EC 2.7.4.3
   AMP + ATP <=> 2 ADP  (cytosol)
   Genes: adk [WP_013201081_1]

10. Adentylate kinase (GTP) (ADK3), EC 2.7.4.4
   AMP + GTP <=> ADP + GDP  (cytosol)
   Genes: adk [WP_013201081_1]

11. Adenylate cyclase (ADNCYC), EC 4.6.1.1
   ATP => CAMP + Diphosphate  (cytosol)
   Genes: EBC_RS02500 [WP_013200248_1]

12. 3',5'-cyclic-nucleotide phosphodiesterase (PDE1), EC 3.1.4.53
   CAMP + H2O => AMP + H+  (cytosol)
   Genes: EBC_RS03390 [WP_013200410_1] or EBC_RS14040 [WP_013202474_1] or EBC_RS18415 [WP_013203359_1] or EBC_RS20330 [WP_041692120_1] or WP_049789576.1

13. ADPribose diphosphatase (ADPRDP), EC 3.6.1.13
   ADPribose + H2O => AMP + 2 H+ + Alpha-D-Ribose 5-phosphate  (cytosol)
   Genes: nudF [WP_013203873_1] or EBC_RS22465 [WP_013204155_1] or nudE [WP_013204200_1]

14. AMP nucleosidase (AMPN), EC 3.2.2.4
   AMP + H2O => Adenine + Alpha-D-Ribose 5-phosphate  (cytosol)
   Genes: EBC_RS16050 [WP_013202881_1]

15. Adenine deaminase (ADD), EC 3.5.4.2
   Adenine + H+ + H2O => Hypoxanthine + Ammonium  (cytosol)
   Genes: EBC_RS11615 [WP_013201980_1]

16. Hypoxanthine dehydrogenase (HXAND), EC 1.17.1.4
   H2O + Hypoxanthine + NAD+ => H+ + NADH + Xanthine  (cytosol)
   Genes: EBC_RS14540 [WP_013202578_1] or (xdhA [WP_013202291_1] and xdhB [WP_041692013_1])

17. Purine-nucleoside phosphorylase (Xanthosine) (PUNP7), EC 2.4.2.1
   Phosphate + Xanthosine <=> Alpha-D-Ribose 1-phosphate + Xanthine  (cytosol)
   Genes: deoD [WP_013200647_1]

18. Purine-nucleoside phosphorylase (Adenosine) (PUNP1), EC 2.4.2.1
   Adenosine + Phosphate <=> Adenine + Alpha-D-Ribose 1-phosphate  (cytosol)
   Genes: deoD [WP_013200647_1]

19. Adenine phosphoribosyltransferase (ADPT), EC 2.4.2.8
   Adenine + 5-Phospho-alpha-D-ribose 1-diphosphate => AMP + Diphosphate  (cytosol)
   Genes: apt [WP_013201071_1]

20. Purine-nucleoside phosphorylase (Deoxyadenosine) (PUNP2), EC 2.4.2.1
   Deoxyadenosine + Phosphate <=> 2-Deoxy-D-ribose 1-phosphate + Adenine  (cytosol)
   Genes: deoD [WP_013200647_1]

21. Deoxyuridine phosphorylase (DURIPP), EC 2.4.2.4
   Deoxyuridine + Phosphate <=> 2-Deoxy-D-ribose 1-phosphate + Uracil  (cytosol)
   Genes: deoA [WP_013200645_1] or deoD [WP_013200647_1]

22. Purine-nucleoside phosphorylase (Deoxyguanosine) (PUNP4), EC 2.4.2.4
   Deoxyguanosine + Phosphate <=> 2-Deoxy-D-ribose 1-phosphate + Guanine  (cytosol)
   Genes: deoD [WP_013200647_1]

23. Purine-nucleoside phosphorylase (Deoxyinosine) (PUNP6), EC 2.4.2.4
   Deoxyinosine + Phosphate <=> 2-Deoxy-D-ribose 1-phosphate + Hypoxanthine  (cytosol)
   Genes: deoD [WP_013200647_1]

24. Thymidine phosphorylase (TMDPP), EC 2.4.2.4
   Phosphate + Thymidine <=> 2-Deoxy-D-ribose 1-phosphate + Thymine  (cytosol)
   Genes: deoA [WP_013200645_1]

25. Hypoxanthine phosphoribosyltransferase (Hypoxanthine) (HXPRT), EC 2.4.2.8
   Hypoxanthine + 5-Phospho-alpha-D-ribose 1-diphosphate => IMP + Diphosphate  (cytosol)
   Genes: hpt [WP_013200812_1] or gpt [WP_013200916_1]

26. 5'-nucleotidase (IMP) (NTD11), EC 3.1.3.5
   H2O + IMP => Inosine + Phosphate  (cytosol)
   Genes: ushA [WP_013201086_1] or surE [WP_013203540_1]

27. Inosine hydrolase (INSH), EC 3.2.2.8
   H2O + Inosine => Hypoxanthine + D-Ribose  (cytosol)
   Genes: EBC_RS04410 [WP_013200600_1] or EBC_RS20935 [WP_013203862_1]

28. Purine-nucleoside phosphorylase (Inosine) (PUNP5), EC 2.4.2.15
   Inosine + Phosphate <=> Hypoxanthine + Alpha-D-Ribose 1-phosphate  (cytosol)
   Genes: deoD [WP_013200647_1]

29. Purine-nucleoside phosphorylase (Guanosine) (PUNP3), EC 2.4.2.15
   Guanosine + Phosphate <=> Guanine + Alpha-D-Ribose 1-phosphate  (cytosol)
   Genes: deoD [WP_013200647_1]

30. Guanine deaminase (GUAD), EC 3.5.4.3
   Guanine + H+ + H2O => Ammonium + Xanthine  (cytosol)
   Genes: guaD [WP_013202292_1] or WP_013204421.1

31. Xanthine dehydrogenase (XAND), EC 1.17.1.4
   H2O + NAD+ + Xanthine => H+ + NADH + Urate  (cytosol)
   Genes: EBC_RS14540 [WP_013202578_1] or EBC_RS15280 [WP_013202727_1] or (xdhA [WP_013202291_1] and xdhB [WP_041692013_1])

32. Xanthine phosphoribosyltransferase (XPPT), EC 2.4.2.8
   5-Phospho-alpha-D-ribose 1-diphosphate + Xanthine => Diphosphate + Xanthosine 5'-phosphate  (cytosol)
   Genes: gpt [WP_013200916_1]

33. 5'-nucleotidase (XMP) (NTD10), EC 3.1.3.5
   H2O + Xanthosine 5'-phosphate => Phosphate + Xanthosine  (cytosol)
   Genes: ushA [WP_013201086_1] or surE [WP_013203540_1]

34. Xanthosine hydrolase (XTSNH), EC 3.2.2.1
   H2O + Xanthosine => D-Ribose + Xanthine  (cytosol)
   Genes: EBC_RS04410 [WP_013200600_1] or EBC_RS20935 [WP_013203862_1]

35. Guanine phosphoribosyltransferase (GUAPRT), EC 2.4.2.8
   Guanine + 5-Phospho-alpha-D-ribose 1-diphosphate => GMP + Diphosphate  (cytosol)
   Genes: hpt [WP_013200812_1] or gpt [WP_013200916_1]

36. Guanylate kinase (GMP:ATP) (GK1), EC 2.7.4.8
   ATP + GMP <=> ADP + GDP  (cytosol)
   Genes: gmk [WP_013200085_1]

37. 5'-nucleotidase (GMP) (NTD9), EC 3.1.3.5
   GMP + H2O => Guanosine + Phosphate  (cytosol)
   Genes: ushA [WP_013201086_1] or surE [WP_013203540_1]

38. Guanosine kinase (GSNK), EC 2.7.1.73
   ATP + Guanosine => ADP + GMP + H+  (cytosol)
   Genes: EBC_RS06950 [WP_013201083_1]

39. Pyrimidine-nucleoside phosphorylase (uracil) (PYNP2r), EC 2.4.2.3
   Phosphate + Uridine <=> Alpha-D-Ribose 1-phosphate + Uracil  (cytosol)
   Genes: udp [WP_013200269_1]

40. Pyrimidine oxygenase (PYROX)
   H+ + NADH + O2 + Uracil => NAD+ + Ureidoacrylate peracid  (cytosol)
   Genes: (rutF [WP_013201585_1] and rutA [WP_013201590_1]) or (rutF [WP_013201585_1] and EBC_RS07480 [WP_041691936_1])

41. Peroxyureidoacrylate hydrolase (URACPAH), EC 3.5.1.110
   H2O + Ureidoacrylate peracid => Carbamate + H+ + Peroxyaminoacrylate  (cytosol)
   Genes: rutB [WP_013201589_1]

42. Carbamate deaminase (CBMD), EC 4.2.1.104
   Carbamate + 2 H+ => CO2 + Ammonium  (cytosol)
   Genes: none (spontaneous)

43. Peroxyaminoacrylate reductase (POAACR)
   NADH + Peroxyaminoacrylate => 3-Aminoacrylate + H2O + NAD+  (cytosol)
   Genes: rutC [WP_013201588_1]

44. 3-aminoacrylate hydrolase (3AMACHYD), EC 3.5.1.-
   3-Aminoacrylate + H+ + H2O => Malonate semialdehyde + Ammonium  (cytosol)
   Genes: rutD [WP_013201587_1]

45. Malonic semialdehyde reductase (MSAR), EC 1.1.1.298
   H+ + Malonate semialdehyde + NADPH => 3-Hydroxypropanoate + NADP+  (cytosol)
   Genes: EBC_RS09570 [WP_013201586_1] or ydfG [WP_013202293_1]

46. Uracil phosphoribosyltransferase (UPPRT), EC 2.4.2.9
   5-Phospho-alpha-D-ribose 1-diphosphate + Uracil => Diphosphate + UMP  (cytosol)
   Genes: upp [WP_013203369_1]

47. 5'-nucleotidase (UMP) (NTD2), EC 3.1.3.5
   H2O + UMP => Phosphate + Uridine  (cytosol)
   Genes: yigB [WP_013200253_1] or yjjG [WP_013200611_1] or ushA [WP_013201086_1] or surE [WP_013203540_1]

48. Uridine kinase (GTP:Uridine) (URIK2), EC 2.7.1.48
   GTP + Uridine => GDP + H+ + UMP  (cytosol)
   Genes: udk [WP_013202964_1]

49. UMP kinase (UMPK), EC 2.7.4.4
   ATP + UMP <=> ADP + UDP  (cytosol)
   Genes: pyrH [WP_013200846_1] or cmk [WP_013201526_1]

50. Insosine kinase (INSK), EC 2.7.1.73
   ATP + Inosine => ADP + H+ + IMP  (cytosol)
   Genes: EBC_RS06950 [WP_013201083_1]

51. Ap4A synthetase (AP4AS), EC 2.7.7
   2 ATP + H+ => P1,P4-Bis(5'-adenosyl) tetraphosphate + Diphosphate  (cytosol)
   Genes: lysS [WP_013203639_1]

52. Ap4A hydrolase (AP4AH), EC 3.6.1.41
   P1,P4-Bis(5'-adenosyl) tetraphosphate + H2O => 2 ADP + 2 H+  (cytosol)
   Genes: apaH [WP_013200725_1]

53. ATP amine hydrolysis (spontaneous) (ATPHs), EC 3.5.4.18
   ATP + H+ + H2O => ITP + Ammonium  (cytosol)
   Genes: none (spontaneous)

54. Adentylate kinase (ITP) (ADK4)
   AMP + ITP <=> ADP + IDP  (cytosol)
   Genes: adk [WP_013201081_1]

55. Nucleoside-triphosphatase (ITP) (NTP10), EC 3.6.1.5
   H2O + ITP => H+ + IDP + Phosphate  (cytosol)
   Genes: rsgA [WP_013200481_1] or yjjX [WP_013200690_1]

56. Nucleoside triphosphate pyrophosphorylase (itp) (NTPP9), EC 3.6.1.8
   H2O + ITP => H+ + IMP + Diphosphate  (cytosol)
   Genes: EBC_RS20095 [WP_013203689_1]

57. Cytosine deaminase (CSND), EC 3.5.4.1
   Cytosine + H+ + H2O => Ammonium + Uracil  (cytosol)
   Genes: EBC_RS15285 [WP_013202728_1] or EBC_RS18135 [WP_013203301_1] or tadA [WP_013203418_1] or EBC_RS22595 [WP_013204182_1]

58. Cytidylate kinase (CMP) (CYTK1), EC 2.7.4.25
   ATP + CMP <=> ADP + CDP  (cytosol)
   Genes: cmk [WP_013201526_1]

59. Nucleoside-diphosphate kinase (ATP:CDP) (NDPK3), EC 2.7.4.6
   ATP + CDP <=> ADP + CTP  (cytosol)
   Genes: adk [WP_013201081_1] or ndk [WP_013203396_1]

60. Nucleoside-triphosphatase (CTP) (NTP5), EC 3.6.1.5
   CTP + H2O => CDP + H+ + Phosphate  (cytosol)
   Genes: rsgA [WP_013200481_1]

61. Ribonucleoside-diphosphate reductase (CDP) (RNDR3), EC 1.17.4.1
   CDP + Reduced thioredoxin => DCDP + H2O + Oxidized thioredoxin  (cytosol)
   Genes: trxA [WP_013200232_1] or trxC [WP_013203468_1] or (nrdA [WP_013203059_1] and nrdB [WP_013203060_1]) or (nrdF [WP_013203459_1] and WP_071822125.1) or (trxA [WP_013200232_1] and nrdA [WP_013203059_1] and nrdB [WP_013203060_1]) or (nrdA [WP_013203059_1] and nrdB [WP_013203060_1] and trxC [WP_013203468_1])

62. Cytidylate kinase (dCMP) (CYTK2), EC 2.7.4.25
   ATP + DCMP <=> ADP + DCDP  (cytosol)
   Genes: cmk [WP_013201526_1]

63. Nucleoside-diphosphate kinase (ATP:dCDP) (NDPK7), EC 2.7.4.6
   ATP + DCDP <=> ADP + DCTP  (cytosol)
   Genes: adk [WP_013201081_1] or ndk [WP_013203396_1]

64. DCTP deaminase (DCTPD), EC 3.5.4.13
   DCTP + H+ + H2O => DUTP + Ammonium  (cytosol)
   Genes: dcd [WP_013202963_1]

65. DUTP diphosphatase (DUTPDP), EC 3.6.1.23
   DUTP + H2O => DUMP + H+ + Diphosphate  (cytosol)
   Genes: dut [WP_041691838_1]

66. 5'-nucleotidase (dUMP) (NTD1), EC 3.1.3.89
   DUMP + H2O => Deoxyuridine + Phosphate  (cytosol)
   Genes: yigB [WP_013200253_1] or yjjG [WP_013200611_1] or ushA [WP_013201086_1] or yfbR [WP_013203098_1] or surE [WP_013203540_1]

67. Deoxyuridine kinase (ATP:Deoxyuridine) (DURIK1), EC 2.7.1.21
   ATP + Deoxyuridine => ADP + DUMP + H+  (cytosol)
   Genes: tdk [WP_013202420_1]

68. Thymidylate synthase (TMDS), EC 2.1.1.45
   DUMP + 5,10-Methylenetetrahydrofolate => 7,8-Dihydrofolate + DTMP  (cytosol)
   Genes: EBC_RS10600 [WP_013201785_1] or thyA [WP_013203598_1]

69. DTMP kinase (DTMPK), EC 2.7.4.9
   ATP + DTMP <=> ADP + DTDP  (cytosol)
   Genes: tmk [WP_013201684_1] or EBC_RS15430 [WP_013202756_1]

70. Nucleoside-diphosphate kinase (ATP:dTDP) (NDPK4), EC 2.7.4.6
   ATP + DTDP <=> ADP + DTTP  (cytosol)
   Genes: adk [WP_013201081_1] or ndk [WP_013203396_1]

71. Nucleoside triphosphate pyrophosphorylase (dttp) (NTPP7), EC 3.6.1.19
   DTTP + H2O => DTMP + H+ + Diphosphate  (cytosol)
   Genes: mazG [WP_013203561_1]

72. 5'-nucleotidase (dTMP) (NTD5), EC 3.1.3.89
   DTMP + H2O => Phosphate + Thymidine  (cytosol)
   Genes: yigB [WP_013200253_1] or yjjG [WP_013200611_1] or ushA [WP_013201086_1] or yfbR [WP_013203098_1] or surE [WP_013203540_1]

73. Thymidine kinase (ATP:thymidine) (TMDK1), EC 2.7.1.21
   ATP + Thymidine => ADP + DTMP + H+  (cytosol)
   Genes: tdk [WP_013202420_1]

74. Uridylate kinase (dUMP) (URIDK2r), EC 2.7.4.9
   ATP + DUMP <=> ADP + DUDP  (cytosol)
   Genes: pyrH [WP_013200846_1]

75. Nucleoside-diphosphate kinase (ATP:dUDP) (NDPK6), EC 2.7.4.6
   ATP + DUDP <=> ADP + DUTP  (cytosol)
   Genes: adk [WP_013201081_1] or ndk [WP_013203396_1]

76. Nucleoside triphosphate pyrophosphorylase (dctp) (NTPP3), EC 3.6.1.65
   DCTP + H2O => DCMP + H+ + Diphosphate  (cytosol)
   Genes: mazG [WP_013203561_1]

77. 5'-nucleotidase (dCMP) (NTD3), EC 3.1.3.89
   DCMP + H2O => Deoxycytidine + Phosphate  (cytosol)
   Genes: ushA [WP_013201086_1] or yfbR [WP_013203098_1] or surE [WP_013203540_1]

78. Deoxycytidine deaminase (DCYTD), EC 3.5.4.5
   Deoxycytidine + H+ + H2O => Deoxyuridine + Ammonium  (cytosol)
   Genes: cdd [WP_013202993_1]

79. Ribonucleoside-diphosphate reductase (CDP) (glutaredoxin) (RNDR3b)
   CDP + Glutaredoxin (reduced) => DCDP + Glutaredoxin (oxidized) + H2O  (cytosol)
   Genes: (EBC_RS09045 [WP_013201485_1] and nrdF [WP_013203459_1] and WP_071822125.1) or (grxB [WP_013201651_1] and nrdF [WP_013203459_1] and WP_071822125.1) or (EBC_RS11415 [WP_013201938_1] and nrdF [WP_013203459_1] and WP_071822125.1)

80. Nucleoside triphosphate pyrophosphorylase (ctp) (NTPP4), EC 3.6.1.8
   CTP + H2O => CMP + H+ + Diphosphate  (cytosol)
   Genes: mazG [WP_013203561_1]

81. Ribonucleoside triphosphate reductase  CTP (RNTR3), EC 1.17.4.2
   CTP + Reduced thioredoxin => DCTP + H2O + Oxidized thioredoxin  (cytosol)
   Genes: WP_081461056.1

82. Ribonucleoside-triphosphate reductase (CTP) (flavodoxin) (RNTR3c)
   CTP + Flavodoxin (reduced) - obsolete => DCTP + H2O + Flavodoxin (oxidized) - obsolete  (cytosol)
   Genes: (fldA [WP_013201301_1] and WP_081461056.1) or (fldB [WP_013203644_1] and WP_081461056.1) or (fpr [WP_013200185_1] and fldA [WP_013201301_1] and nrdG [WP_013204001_1] and WP_081461056.1) or (fpr [WP_013200185_1] and fldB [WP_013203644_1] and nrdG [WP_013204001_1] and WP_081461056.1)

83. Ribonucleoside-triphosphate reductase (CTP) (flavodoxin) (RNTR3c2)
   CTP + 2 Flavodoxin reduced + 2 H+ => DCTP + 2 Flavodoxin semi oxidized + H2O  (cytosol)
   Genes: (fldA [WP_013201301_1] and WP_081461056.1) or (fldB [WP_013203644_1] and WP_081461056.1) or (fpr [WP_013200185_1] and fldA [WP_013201301_1] and nrdG [WP_013204001_1] and WP_081461056.1) or (fpr [WP_013200185_1] and fldB [WP_013203644_1] and nrdG [WP_013204001_1] and WP_081461056.1)

84. Diguanylate cyclase (DGUNC)
   2 GTP => 2 Diphosphate + Cyclic diguanosine monophosphate  (cytosol)
   Genes: ompR [WP_001157751_1] or EBC_RS00780 [WP_013199880_1] or EBC_RS00845 [WP_013199903_1] or qseB [WP_013200048_1] or EBC_RS03390 [WP_013200410_1] or EBC_RS04440 [WP_013200606_1] or EBC_RS05245 [WP_013200758_1] or ftsQ [WP_013200759_1] or EBC_RS08955 [WP_013201467_1] or EBC_RS10925 [WP_013201846_1] or WP_013202662.1 or EBC_RS18310 [WP_013203336_1] or EBC_RS18410 [WP_013203358_1] or EBC_RS18510 [WP_013203378_1] or EBC_RS20790 [WP_013203831_1]

85. GTP amine hydrolysis (spontaneous) (GTPHs)
   GTP + H+ + H2O => Ammonium + XTP  (cytosol)
   Genes: none (spontaneous)

86. Nucleoside triphosphate pyrophosphorylase (xtp) (NTPP11), EC 3.6.1.66
   H2O + XTP => H+ + Diphosphate + Xanthosine 5'-phosphate  (cytosol)
   Genes: EBC_RS20095 [WP_013203689_1]

87. Linear diguanylate phosphodiesterase (LDGUNPD)
   H2O + 5-Phosphoguanylyl(3->5)guanosine => 2 GMP + H+  (cytosol)

88. Nucleoside-diphosphate kinase (ATP:GDP) (NDPK1), EC 2.7.4.6
   ATP + GDP <=> ADP + GTP  (cytosol)
   Genes: adk [WP_013201081_1] or ndk [WP_013203396_1]

89. Nucleoside-diphosphate kinase (ATP:UDP) (NDPK2), EC 2.7.4.6
   ATP + UDP <=> ADP + UTP  (cytosol)
   Genes: adk [WP_013201081_1] or ndk [WP_013203396_1]

90. Nucleoside triphosphate pyrophosphorylase (utp) (NTPP8), EC 3.6.1.8
   H2O + UTP => H+ + Diphosphate + UMP  (cytosol)
   Genes: mazG [WP_013203561_1]

91. Ribonucleoside triphosphate reductase  UTP (RNTR4), EC 1.17.4.2
   Reduced thioredoxin + UTP => DUTP + H2O + Oxidized thioredoxin  (cytosol)
   Genes: WP_081461056.1

92. Ribonucleoside-triphosphate reductase (UTP) (flavodoxin) (RNTR4c)
   UTP + Flavodoxin (reduced) - obsolete => DUTP + H2O + Flavodoxin (oxidized) - obsolete  (cytosol)
   Genes: (fldA [WP_013201301_1] and WP_081461056.1) or (fldB [WP_013203644_1] and WP_081461056.1) or (fpr [WP_013200185_1] and fldA [WP_013201301_1] and nrdG [WP_013204001_1] and WP_081461056.1) or (fpr [WP_013200185_1] and fldB [WP_013203644_1] and nrdG [WP_013204001_1] and WP_081461056.1)

93. Ribonucleoside-triphosphate reductase (UTP) (flavodoxin) (RNTR4c2)
   2 Flavodoxin reduced + 2 H+ + UTP => DUTP + 2 Flavodoxin semi oxidized + H2O  (cytosol)
   Genes: (fldA [WP_013201301_1] and WP_081461056.1) or (fldB [WP_013203644_1] and WP_081461056.1) or (fpr [WP_013200185_1] and fldA [WP_013201301_1] and nrdG [WP_013204001_1] and WP_081461056.1) or (fpr [WP_013200185_1] and fldB [WP_013203644_1] and nrdG [WP_013204001_1] and WP_081461056.1)

94. Nicotinate-nucleotide adenylyltransferase (NNATr), EC 2.7.7.18
   ATP + H+ + Nicotinate D-ribonucleotide <=> Deamino-NAD+ + Diphosphate  (cytosol)
   Genes: nadD [WP_013201276_1]

95. 5'-nucleotidase (XMP) (NTD10pp), EC 3.1.3.5
   H2O + Xanthosine 5'-phosphate => Phosphate + Xanthosine  (periplasm)
   Genes: ushA [WP_013201086_1]

96. 5'-nucleotidase (IMP) (NTD11pp), EC 3.1.3.5
   H2O + IMP => Inosine + Phosphate  (periplasm)
   Genes: ushA [WP_013201086_1]

97. 5'-nucleotidase (dIMP) (periplasm) (NTD12pp)
   DIMP + H2O => Deoxyinosine + Phosphate  (periplasm)
   Genes: ushA [WP_013201086_1]

98. 5'-nucleotidase (dUMP) (NTD1pp), EC 3.1.3.89
   DUMP + H2O => Deoxyuridine + Phosphate  (periplasm)
   Genes: ushA [WP_013201086_1]

99. 5'-nucleotidase (UMP) (NTD2pp), EC 3.1.3.5
   H2O + UMP => Phosphate + Uridine  (periplasm)
   Genes: ushA [WP_013201086_1]

100. 5'-nucleotidase (dCMP) (NTD3pp), EC 3.1.3.89
   DCMP + H2O => Deoxycytidine + Phosphate  (periplasm)
   Genes: ushA [WP_013201086_1]

101. 5'-nucleotidase (CMP) (NTD4), EC 3.1.3.91
   CMP + H2O => Cytidine + Phosphate  (cytosol)
   Genes: ushA [WP_013201086_1] or surE [WP_013203540_1]

102. Cytidine deaminase (CYTD), EC 3.5.4.5
   Cytidine + H+ + H2O => Ammonium + Uridine  (cytosol)
   Genes: cdd [WP_013202993_1]

103. Cytidine kinase (GTP) (CYTDK2), EC 2.7.1.48
   Cytidine + GTP => CMP + GDP + H+  (cytosol)
   Genes: udk [WP_013202964_1]

104. 5'-nucleotidase (CMP) (NTD4pp), EC 3.1.3.91
   CMP + H2O => Cytidine + Phosphate  (periplasm)
   Genes: ushA [WP_013201086_1]

105. 5'-nucleotidase (dTMP) (NTD5pp), EC 3.1.3.89
   DTMP + H2O => Phosphate + Thymidine  (periplasm)
   Genes: ushA [WP_013201086_1]

106. 5'-nucleotidase (dAMP) (NTD6pp), EC 3.1.3.89
   DAMP + H2O => Deoxyadenosine + Phosphate  (periplasm)
   Genes: ushA [WP_013201086_1]

107. 5'-nucleotidase (AMP) (NTD7), EC 3.1.3.5
   AMP + H2O => Adenosine + Phosphate  (cytosol)
   Genes: ushA [WP_013201086_1] or surE [WP_013203540_1]

108. Adenosine deaminase (ADA), EC 3.5.4.4
   Adenosine + H+ + H2O => Inosine + Ammonium  (cytosol)
   Genes: add [WP_013201989_1]

109. Adenosine kinase (ADNK1), EC 2.7.1.74
   Adenosine + ATP => ADP + AMP + H+  (cytosol)
   Genes: adk [WP_013201081_1]

110. 5'-nucleotidase (AMP) (NTD7pp), EC 3.1.3.5
   AMP + H2O => Adenosine + Phosphate  (periplasm)
   Genes: ushA [WP_013201086_1]

111. 5'-nucleotidase (dGMP) (NTD8pp), EC 3.1.3.89
   DGMP + H2O => Deoxyguanosine + Phosphate  (periplasm)
   Genes: ushA [WP_013201086_1]

112. 5'-nucleotidase (GMP) (NTD9pp), EC 3.1.3.5
   GMP + H2O => Guanosine + Phosphate  (periplasm)
   Genes: ushA [WP_013201086_1]

113. Nucleoside-triphosphatase (GTP) (NTP3), EC 3.6.5.6
   GTP + H2O => GDP + H+ + Phosphate  (cytosol)
   Genes: rsgA [WP_013200481_1]

114. Nucleoside-triphosphatase (GTP) (periplasm) (NTP3pp), EC 3.6.5.6
   GTP + H2O => GDP + H+ + Phosphate  (periplasm)
   Genes: EBC_RS06550 [WP_013201005_1]

115. Nucleoside triphosphate pyrophosphorylase (gtp) (NTPP2), EC 3.6.1.8
   GTP + H2O => GMP + H+ + Diphosphate  (cytosol)
   Genes: mutT [WP_013200767_1] or mazG [WP_013203561_1]

116. Nucleoside triphosphate pyrophosphorylase (atp) (NTPP6), EC 3.6.1.8
   ATP + H2O => AMP + H+ + Diphosphate  (cytosol)
   Genes: mazG [WP_013203561_1]

117. Nucleoside triphosphate tripolyhydrolase (NTPTP2)
   GTP + H2O => Guanosine + Inorganic triphosphate  (cytosol)
   Genes: dgt [WP_013200837_1]

118. Pyruvate kinase(2) (PYK2), EC 2.7.1.40
   H+ + Phosphoenolpyruvate + UDP => Pyruvate + UTP  (cytosol)

119. Ribonucleoside-diphosphate reductase (ADP) (RNDR1), EC 1.17.4.1
   ADP + Reduced thioredoxin => DADP + H2O + Oxidized thioredoxin  (cytosol)
   Genes: trxA [WP_013200232_1] or trxC [WP_013203468_1] or (nrdA [WP_013203059_1] and nrdB [WP_013203060_1]) or (trxA [WP_013200232_1] and nrdA [WP_013203059_1] and nrdB [WP_013203060_1]) or (nrdA [WP_013203059_1] and nrdB [WP_013203060_1] and trxC [WP_013203468_1])

120. Deoxyadenylate kinase (DADK), EC 2.7.4.3
   ATP + DAMP <=> ADP + DADP  (cytosol)
   Genes: adk [WP_013201081_1] or EBC_RS21070 [WP_013203888_1]

121. Nucleoside-diphosphate kinase (ATP:dADP) (NDPK8), EC 2.7.4.6
   ATP + DADP <=> ADP + DATP  (cytosol)
   Genes: adk [WP_013201081_1] or ndk [WP_013203396_1]

122. DATP amine hydrolysis (spontaneous) (DATPHs)
   DATP + H+ + H2O => DITP + Ammonium  (cytosol)
   Genes: none (spontaneous)

123. Nucleoside triphosphate pyrophosphorylase (ditp) (NTPP10), EC 3.6.1.66
   DITP + H2O => DIMP + H+ + Diphosphate  (cytosol)
   Genes: EBC_RS20095 [WP_013203689_1]

124. 5'-nucleotidase (dIMP) (NTD12)
   DIMP + H2O => Deoxyinosine + Phosphate  (cytosol)
   Genes: yfbR [WP_013203098_1] or surE [WP_013203540_1]

125. Nucleoside triphosphate pyrophosphorylase (datp) (NTPP5), EC 3.6.1.19
   DATP + H2O => DAMP + H+ + Diphosphate  (cytosol)
   Genes: nudB [WP_013202529_1] or mazG [WP_013203561_1]

126. 5'-nucleotidase (dAMP) (NTD6), EC 3.1.3.89
   DAMP + H2O => Deoxyadenosine + Phosphate  (cytosol)
   Genes: ushA [WP_013201086_1] or yfbR [WP_013203098_1] or surE [WP_013203540_1]

127. Deoxyadenosine deaminase (DADA), EC 3.5.4.4
   Deoxyadenosine + H+ + H2O => Deoxyinosine + Ammonium  (cytosol)
   Genes: add [WP_013201989_1]

128. Ribonucleoside-diphosphate reductase (ADP) (glutaredoxin) (RNDR1b)
   ADP + Glutaredoxin (reduced) => DADP + Glutaredoxin (oxidized) + H2O  (cytosol)
   Genes: (EBC_RS09045 [WP_013201485_1] and nrdF [WP_013203459_1] and WP_071822125.1) or (grxB [WP_013201651_1] and nrdF [WP_013203459_1] and WP_071822125.1) or (EBC_RS11415 [WP_013201938_1] and nrdF [WP_013203459_1] and WP_071822125.1)

129. Ribonucleoside-diphosphate reductase (GDP) (RNDR2), EC 1.17.4.1
   GDP + Reduced thioredoxin => DGDP + H2O + Oxidized thioredoxin  (cytosol)
   Genes: trxA [WP_013200232_1] or trxC [WP_013203468_1] or (nrdA [WP_013203059_1] and nrdB [WP_013203060_1]) or (trxA [WP_013200232_1] and nrdA [WP_013203059_1] and nrdB [WP_013203060_1]) or (nrdA [WP_013203059_1] and nrdB [WP_013203060_1] and trxC [WP_013203468_1])

130. Deoxyguanylate kinase (dGMP:ATP) (DGK1), EC 2.7.4.8
   ATP + DGMP <=> ADP + DGDP  (cytosol)
   Genes: gmk [WP_013200085_1]

131. Nucleoside-diphosphate kinase (ATP:dGDP) (NDPK5), EC 2.7.4.6
   ATP + DGDP <=> ADP + DGTP  (cytosol)
   Genes: adk [WP_013201081_1] or ndk [WP_013203396_1]

132. Nucleoside triphosphate pyrophosphorylase (dgtp) (NTPP1), EC 3.6.1.19
   DGTP + H2O => DGMP + H+ + Diphosphate  (cytosol)
   Genes: mutT [WP_013200767_1] or mazG [WP_013203561_1]

133. 5'-nucleotidase (dGMP) (NTD8), EC 3.1.3.89
   DGMP + H2O => Deoxyguanosine + Phosphate  (cytosol)
   Genes: ushA [WP_013201086_1] or yfbR [WP_013203098_1] or surE [WP_013203540_1]

134. Nucleoside triphosphate tripolyhydrolase (NTPTP1), EC 3.1.5.1
   DGTP + H2O => Deoxyguanosine + Inorganic triphosphate  (cytosol)
   Genes: dgt [WP_013200837_1]

135. Ribonucleoside-diphosphate reductase (GDP) (glutaredoxin) (RNDR2b)
   GDP + Glutaredoxin (reduced) => DGDP + Glutaredoxin (oxidized) + H2O  (cytosol)
   Genes: (EBC_RS09045 [WP_013201485_1] and nrdF [WP_013203459_1] and WP_071822125.1) or (grxB [WP_013201651_1] and nrdF [WP_013203459_1] and WP_071822125.1) or (EBC_RS11415 [WP_013201938_1] and nrdF [WP_013203459_1] and WP_071822125.1)

136. Ribonucleoside-diphosphate reductase (UDP) (RNDR4), EC 1.17.4.1
   Reduced thioredoxin + UDP => DUDP + H2O + Oxidized thioredoxin  (cytosol)
   Genes: trxA [WP_013200232_1] or trxC [WP_013203468_1] or (nrdA [WP_013203059_1] and nrdB [WP_013203060_1]) or (trxA [WP_013200232_1] and nrdA [WP_013203059_1] and nrdB [WP_013203060_1]) or (nrdA [WP_013203059_1] and nrdB [WP_013203060_1] and trxC [WP_013203468_1])

137. Ribonucleoside-diphosphate reductase (UDP) (glutaredoxin) (RNDR4b)
   Glutaredoxin (reduced) + UDP => DUDP + Glutaredoxin (oxidized) + H2O  (cytosol)
   Genes: (EBC_RS09045 [WP_013201485_1] and nrdF [WP_013203459_1] and WP_071822125.1) or (grxB [WP_013201651_1] and nrdF [WP_013203459_1] and WP_071822125.1) or (EBC_RS11415 [WP_013201938_1] and nrdF [WP_013203459_1] and WP_071822125.1)

138. Ribonucleoside triphosphate reductase  ATP (RNTR1), EC 1.17.4.2
   ATP + Reduced thioredoxin => DATP + H2O + Oxidized thioredoxin  (cytosol)
   Genes: WP_081461056.1

139. Ribonucleoside-triphosphate reductase (ATP) (flavodoxin) (RNTR1c)
   ATP + Flavodoxin (reduced) - obsolete => DATP + H2O + Flavodoxin (oxidized) - obsolete  (cytosol)
   Genes: (fldA [WP_013201301_1] and WP_081461056.1) or (fldB [WP_013203644_1] and WP_081461056.1) or (fpr [WP_013200185_1] and fldA [WP_013201301_1] and nrdG [WP_013204001_1] and WP_081461056.1) or (fpr [WP_013200185_1] and fldB [WP_013203644_1] and nrdG [WP_013204001_1] and WP_081461056.1)

140. Ribonucleoside-triphosphate reductase (ATP) (flavodoxin) (RNTR1c2)
   ATP + 2 Flavodoxin reduced + 2 H+ => DATP + 2 Flavodoxin semi oxidized + H2O  (cytosol)
   Genes: (fldA [WP_013201301_1] and WP_081461056.1) or (fldB [WP_013203644_1] and WP_081461056.1) or (fpr [WP_013200185_1] and fldA [WP_013201301_1] and nrdG [WP_013204001_1] and WP_081461056.1) or (fpr [WP_013200185_1] and fldB [WP_013203644_1] and nrdG [WP_013204001_1] and WP_081461056.1)

141. Ribonucleoside triphosphate reductase  GTP (RNTR2), EC 1.17.4.2
   GTP + Reduced thioredoxin => DGTP + H2O + Oxidized thioredoxin  (cytosol)
   Genes: WP_081461056.1

142. Ribonucleoside-triphosphate reductase (GTP) (flavodoxin) (RNTR2c)
   GTP + Flavodoxin (reduced) - obsolete => DGTP + H2O + Flavodoxin (oxidized) - obsolete  (cytosol)
   Genes: (fldA [WP_013201301_1] and WP_081461056.1) or (fldB [WP_013203644_1] and WP_081461056.1) or (fpr [WP_013200185_1] and fldA [WP_013201301_1] and nrdG [WP_013204001_1] and WP_081461056.1) or (fpr [WP_013200185_1] and fldB [WP_013203644_1] and nrdG [WP_013204001_1] and WP_081461056.1)

143. Ribonucleoside-triphosphate reductase (GTP) (flavodoxin) (RNTR2c2)
   2 Flavodoxin reduced + GTP + 2 H+ => DGTP + 2 Flavodoxin semi oxidized + H2O  (cytosol)
   Genes: (fldA [WP_013201301_1] and WP_081461056.1) or (fldB [WP_013203644_1] and WP_081461056.1) or (fpr [WP_013200185_1] and fldA [WP_013201301_1] and nrdG [WP_013204001_1] and WP_081461056.1) or (fpr [WP_013200185_1] and fldB [WP_013203644_1] and nrdG [WP_013204001_1] and WP_081461056.1)